Hippo signaling pathway - Nomascus leucogenys (northern white-cheeked gibbon)
KEGG pathway nle04390
Organism: Nomascus leucogenys (northern white-cheeked gibbon) (Eukaryotes > Animals > Mammals > Primates)
Projected from a reference pathway through KEGG orthologs, so not all of it need apply to this organism.
Class: Environmental Information Processing > Signal transduction

Hippo signaling is an evolutionarily conserved signaling pathway that controls organ size from flies to humans. In humans and mice, the pathway consists of the MST1 and MST2 kinases, their cofactor Salvador and LATS1 and LATS2. In response to high cell densities, activated LATS1/2 phosphorylates the transcriptional coactivators YAP and TAZ, promoting its cytoplasmic localization, leading to cell apoptosis and restricting organ size overgrowth. When the Hippo pathway is inactivated at low cell density, YAP/TAZ translocates into the nucleus to bind to the transcription enhancer factor (TEAD/TEF) family of transcriptional factors to promote cell growth and proliferation. YAP/TAZ also interacts with other transcriptional factors or signaling molecules, by which Hippo pathway-mediated processes are interconnected with those of other key signaling cascades, such as those mediated by TGF-beta and Wnt growth factors.

## Interactions and regulation (reference wiring, genes placed by orthology)
CRB2/CRB1 binds CRB2/CRB1.
CDH1 binds CDH1.
PARD3 binds PARD6A/PARD6B.
PARD6A/PARD6B binds PRKCZ/PRKCI.
PATJ binds PALS1.
PALS1 binds AMOT.
AMOT binds YAP1/WWTR1.
AJUBA/WTIP/LIMD1 inhibits SAV1 and LATS2/LATS1.
LATS2/LATS1 inhibits YAP1/WWTR1 by phosphorylation.
The complex of LLGL1/LLGL2 + SCRIB + DLG1 group (DLG1, DLG2, DLG3, DLG4, DLG5) indirectly inhibits YAP1/WWTR1.
The complex of WWC1 + NF2 + FRMD1/FRMD6 indirectly activates STK3.
STK3 activates LATS2/LATS1 and MOB1B/MOB1A by phosphorylation.
BTRC/FBXW11 inhibits YAP1/WWTR1.
CSNK1D/100607246 [CSNK1E] inhibits YAP1/WWTR1.
The complex of YAP1/WWTR1 + TP73 induces expression of BBC3.
The complex of YAP1/WWTR1 + TEAD2 group (TEAD2, TEAD3, TEAD1, TEAD4, 115832281 [TEAD]) induces expression of CCN2 and GLI2.
TGFB1/TGFB2/TGFB3 activates TGFBR1/TGFBR2.
TGFBR1/TGFBR2 activates SMAD2/SMAD3 by phosphorylation.
SMAD2/SMAD3 activates BMPR1A/BMPR1B/BMPR2 and SMAD1 by phosphorylation.
SMAD2/SMAD3 binds SMAD4.
BMPR1A/BMPR1B/BMPR2 activates SMAD1 by phosphorylation.
SMAD1 binds SMAD4.
The complex of SMAD7 + YAP1 inhibits TGFBR1/TGFBR2 and SMAD2/SMAD3.
RASSF6 inhibits STK3.
RASSF1 activates STK3.
PPP2CB group (PPP2CB, PPP2CA, PPP2R1A, PPP2R1B, PPP2R2C, PPP2R2A, PPP2R2B, PPP2R2D) inhibits STK3 by dephosphorylation.
PPP2CB group activates YAP1/WWTR1 by dephosphorylation.
The complex of PPP1CB/PPP1CA/PPP1CC + TP53BP2 activates YAP1/WWTR1 by dephosphorylation.
YAP1/WWTR1 induces expression of AREG, BIRC5, AFP, ITGB2 and FGF1.
The complex of SMAD4 + YAP1/WWTR1 + SMAD2/SMAD3 induces expression of SMAD7, SERPINE1 and CCN2.
BMP2 group (BMP2, BMP4, BMP5, BMP6, BMP7, BMP8B, BMP8A, GDF5, GDF6, GDF7, AMH) activates BMPR1A/BMPR1B/BMPR2.
WNT1 group (WNT1, WNT2, WNT2B, WNT3, WNT3A, WNT4, WNT5B, WNT5A, WNT6, WNT7B, WNT7A, WNT8A, WNT8B, WNT9B, WNT9A, WNT10B, WNT10A, WNT11, WNT16) activates FZD7 group (FZD7, FZD1, FZD2, FZD3, FZD4, FZD5, FZD8, FZD6, FZD9, FZD10).
FZD7 group activates DVL3/DVL2/DVL1.
The complex of CSNK1D/100607246 [CSNK1E] + DVL3/DVL2/DVL1 inhibits GSK3B.
GSK3B inhibits the complex of CTNNB1 + APC/APC2 + AXIN1/AXIN2 by phosphorylation.
The complex of WWTR1 + YWHAZ group (YWHAZ, YWHAB, YWHAQ, YWHAE, YWHAH, YWHAG, 100583245 [YWHAE]) inhibits CSNK1D/100607246 [CSNK1E].
CTNNB1 activates TCF7 group (TCF7, TCF7L1, TCF7L2, LEF1).
The complex of SMAD1 + SMAD4 + YAP1 induces expression of ID1 and ID2.
The complex of TCF7 group + TEAD2 group + YAP1 induces expression of AXIN1/AXIN2, NKD1/NKD2, MYC, CCND1/CCND2/CCND3, SOX2, SNAI2 and BIRC3/BIRC2/BIRC5.
ACTG1/ACTB indirectly activates STK3.
CTNNA1/CTNNA2/CTNNA3 activates YWHAZ group.
YWHAZ group binds YAP1/WWTR1.

## Genes
WNT2 (100600353): protein Wnt-2 [K00182]
WNT2B (100607954): protein Wnt-2b isoform X2 [K00182]
WNT3 (100599381): proto-oncogene Wnt-3 [K00312]
WNT3A (100606846): protein Wnt-3a isoform X2 [K00312]
WNT4 (100604353): protein Wnt-4 isoform X1 [K00408]
WNT5B (100596686): protein Wnt-5b [K00444]
WNT5A (100602014): protein Wnt-5a [K00444]
WNT6 (100606818): protein Wnt-6 [K00445]
WNT7B (100579580): protein Wnt-7b isoform X1 [K00572]
WNT7A (100593900): protein Wnt-7a [K00572]
WNT8A (100586052): protein Wnt-8a isoform X2 [K00714]
WNT8B (100603238): protein Wnt-8b [K00714]
WNT9B (100602760): protein Wnt-9b isoform X1 [K01064]
WNT9A (100606502): protein Wnt-9a [K01064]
WNT10B (100587640): protein Wnt-10b [K01357]
WNT10A (100607164): protein Wnt-10a [K01357]
WNT11 (100594864): protein Wnt-11 [K01384]
WNT16 (100605294): protein Wnt-16 isoform X1 [K01558]
APC (100585467): adenomatous polyposis coli protein isoform X3 [K02085]
APC2 (100602025): adenomatous polyposis coli protein 2 isoform X1 [K02085]
CTNNB1 (100583002): catenin beta-1 isoform X1 [K02105]
AXIN1 (101179424): axin-1 isoform X1 [K02157]
FZD2 (100580071): frizzled-2 [K02235]
FZD3 (100589994): frizzled-3 [K02329]
DVL3 (100583216): segment polarity protein dishevelled homolog DVL-3 [K02353]
DVL2 (100585595): segment polarity protein dishevelled homolog DVL-2 [K02353]
DVL1 (100593186): segment polarity protein dishevelled homolog DVL-1 isoform X1 [K02353]
FZD4 (100588311): frizzled-4 [K02354]
FZD5 (100589091): frizzled-5 [K02375]
FZD8 (100593717): frizzled-8 [K02375]
FZD6 (100603705): frizzled-6 [K02376]
FZD7 (100597685): frizzled-7 [K02432]
FZD1 (100605346): frizzled-1 [K02432]
TCF7 (100595737): LOW QUALITY PROTEIN: transcription factor 7 [K02620]
FZD9 (100592375): frizzled-9 [K02842]
FZD10 (100607762): frizzled-10 [K02842]
GSK3B (100606885): glycogen synthase kinase-3 beta isoform X1 [K03083; EC 2.7.11.26]
WNT1 (100587307): proto-oncogene Wnt-1 [K03209]
NKD1 (100589602): protein naked cuticle homolog 1 [K03213]
NKD2 (100595277): protein naked cuticle homolog 2 [K03213]
BTRC (100583099): F-box/WD repeat-containing protein 1A isoform X1 [K03362]
FBXW11 (100605260): F-box/WD repeat-containing protein 11 isoform X7 [K03362]
PPP2R1A (100598916): serine/threonine-protein phosphatase 2A 65 kDa regulatory subunit A alpha isoform [K03456]
PPP2R1B (100605248): LOW QUALITY PROTEIN: serine/threonine-protein phosphatase 2A 65 kDa regulatory subunit A beta isoform [K03456]
SERPINE1 (100588010): plasminogen activator inhibitor 1 isoform X1 [K03982]
PARD3 (100592712): partitioning defective 3 homolog isoform X1 [K04237]
PPP2R2C (100583131): protein phosphatase 2, regulatory subunit B, gamma isoform X5 [K04354]
PPP2R2A (100583311): serine/threonine-protein phosphatase 2A 55 kDa regulatory subunit B alpha isoform isoform X1 [K04354]
PPP2R2B (100584267): serine/threonine-protein phosphatase 2A 55 kDa regulatory subunit B beta isoform isoform X2 [K04354]
PPP2R2D (100585667): serine/threonine-protein phosphatase 2A 55 kDa regulatory subunit B delta isoform isoform X1 [K04354]
MYC (100589322): myc proto-oncogene protein [K04377]
PPP2CB (100585393): serine/threonine-protein phosphatase 2A catalytic subunit beta isoform [K04382; EC 3.1.3.16]
PPP2CA (100596525): serine/threonine-protein phosphatase 2A catalytic subunit alpha isoform [K04382; EC 3.1.3.16]
AXIN2 (100589482): axin-2 isoform X1 [K04385]
TGFBR2 (100606849): TGF-beta receptor type-2 isoform X2 [K04388; EC 2.7.11.30]
STK3 (100587096): serine/threonine-protein kinase 3 [K04412]
TCF7L1 (100601518): transcription factor 7-like 1 [K04490]
TCF7L2 (100605701): transcription factor 7-like 2 isoform X1 [K04491]
LEF1 (100593051): lymphoid enhancer-binding factor 1 isoform X3 [K04492]
SMAD2 (100589735): mothers against decapentaplegic homolog 2 isoform X1 [K04500]
SMAD4 (100599586): mothers against decapentaplegic homolog 4 isoform X1 [K04501]
CCND1 (100605736): G1/S-specific cyclin-D1 [K04503]
BMP4 (100586277): bone morphogenetic protein 4 isoform X1 [K04662]
BMP5 (100602445): bone morphogenetic protein 5 [K04663]
GDF5 (100605144): growth differentiation factor 5 [K04664]
AMH (100606390): anti-mullerian hormone [K04665]
BMPR2 (100599616): bone morphogenetic protein receptor type-2 [K04671; EC 2.7.11.30]
BMPR1A (100583682): bone morphogenetic protein receptor type-1A isoform X1 [K04673; EC 2.7.11.30]
TGFBR1 (100592854): TGF-beta receptor type-1 isoform X1 [K04674; EC 2.7.11.30]
SMAD1 (100606054): mothers against decapentaplegic homolog 1 [K04676]
ID1 (100584308): DNA-binding protein inhibitor ID1 [K04680]
CDH1 (100596627): cadherin-1 isoform X1 [K05689]
CTNNA1 (100593453): catenin alpha-1 isoform X1 [K05691]
CTNNA2 (100599144): catenin alpha-2 isoform X5 [K05691]
CTNNA3 (100606736): catenin alpha-3 isoform X1 [K05691]
ACTG1 (100598167): actin, cytoplasmic 2 [K05692]
ACTB (100598411): actin, cytoplasmic 1 [K05692]
SNAI2 (100584459): snail 2 [K05706]
PRKCI (100599635): protein kinase C iota type isoform X1 [K06069; EC 2.7.11.13]
PALS1 (100588054): MAGUK p55 subfamily member 5 isoform X1 [K06091]
PATJ (100591308): inaD-like protein [K06092]
PARD6A (100586482): partitioning defective 6 homolog alpha isoform X6 [K06093]
PARD6B (100597121): partitioning defective 6 homolog beta [K06093]
LLGL1 (100594687): lethal(2) giant larvae protein homolog 1 isoform X1 [K06094]
LLGL2 (101179420): lethal(2) giant larvae protein homolog 2 isoform X1 [K06094]
PPP1CB (100587142): serine/threonine-protein phosphatase PP1-beta catalytic subunit [K06269; EC 3.1.3.16]
PPP1CA (100603005): serine/threonine-protein phosphatase PP1-alpha catalytic subunit [K06269; EC 3.1.3.16]
PPP1CC (100605408): serine/threonine-protein phosphatase PP1-gamma catalytic subunit isoform X1 [K06269; EC 3.1.3.16]
ITGB2 (100600337): integrin beta-2 isoform X1 [K06464]
100583245: 14-3-3 protein epsilon-like [K06630]
YWHAE (100600918): 14-3-3 protein epsilon isoform X1 [K06630]
MOB1B (100579837): MOB kinase activator 1 [K06685]
MOB1A (100584060): MOB kinase activator 1 [K06685]
CCN2 (100604830): connective tissue growth factor (insulin-like growth factor-binding protein 8) [K06827]
BIRC5 (100598415): baculoviral IAP repeat-containing protein 5 isoform X1 [K08731]
LATS2 (100594910): serine/threonine-protein kinase LATS2 [K08791; EC 2.7.11.1]
LATS1 (100599863): serine/threonine-protein kinase LATS1 isoform X1 [K08791; EC 2.7.11.1]
CSNK1D (100604834): casein kinase I isoform X1 [K08959; EC 2.7.11.1]
100607246: casein kinase I isoform X1 [K08960; EC 2.7.11.1]
TEAD2 (100597345): transcriptional enhancer factor [K09448]
TEAD3 (100598874): transcriptional enhancer factor [K09448]
TEAD1 (100600190): transcriptional enhancer factor [K09448]
TEAD4 (100601311): transcriptional enhancer factor [K09448]
115832281: transcriptional enhancer factor [K09448]
AREG (100590072): amphiregulin [K09782]
RASSF1 (100592827): ras association domain-containing protein 1 isoform X1 [K09850]
RASSF6 (100585609): Ras association domain-containing protein 6 [K09854]
BBC3 (100588342): bcl-2-binding component 3 isoform X1 [K10132]
TP73 (105738061): tumor protein p73 [K10148]
CCND2 (100585770): G1/S-specific cyclin-D2 [K10151]
CCND3 (100580170): G1/S-specific cyclin-D3 isoform X1 [K10152]
DLG4 (100585245): disks large homolog 4 isoform X3 [K11828]
DLG2 (100590895): disks large homolog 2 isoform X18 [K12075]
DLG1 (100603856): disks large homolog 1 isoform X20 [K12076]
TGFB1 (100581386): transforming growth factor beta-1 proprotein isoform X2 [K13375]
TGFB2 (100596183): transforming growth factor beta-2 proprotein isoform X1 [K13376]
TGFB3 (100591391): transforming growth factor beta-3 proprotein [K13377]
BMPR1B (100595681): bone morphogenetic protein receptor type-1B isoform X1 [K13578; EC 2.7.11.30]
BIRC3 (100579740): baculoviral IAP repeat-containing protein 3 [K16060]
BIRC2 (100580307): baculoviral IAP repeat-containing protein 2 [K16060]
AFP (100584939): alpha-fetoprotein [K16144]
SCRIB (100607109): protein scribble homolog isoform X1 [K16175]
YWHAZ (100596460): 14-3-3 protein zeta\/delta isoform X1 [K16197]
YWHAB (100598365): 14-3-3 protein beta\/alpha isoform X2 [K16197]
YWHAQ (100605817): 14-3-3 protein theta [K16197]
YWHAH (100592606): 14-3-3 protein eta [K16198]
YWHAG (100600999): 14-3-3 protein gamma [K16198]
BMP6 (100589085): bone morphogenetic protein 6 [K16620]
BMP7 (100606349): bone morphogenetic protein 7 [K16621]
BMP8B (100605261): bone morphogenetic protein 8 [K16622]
BMP8A (115837551): bone morphogenetic protein 8 [K16622]
CRB2 (100594358): protein crumbs [K16681]
CRB1 (100601606): protein crumbs [K16681]
AJUBA (100587239): LIM domain-containing protein ajuba [K16682]
WTIP (100590380): Wilms tumor protein 1-interacting protein isoform X1 [K16682]
LIMD1 (100605716): LIM domain-containing protein 1 [K16682]
NF2 (100599082): merlin isoform X1 [K16684]
WWC1 (100603663): protein KIBRA [K16685]
SAV1 (100603888): scaffold protein salvador [K16686]
YAP1 (100607618): transcriptional coactivator YAP1 [K16687]
SOX2 (100597138): transcription factor SOX2 (SOX group B) [K16796]
GLI2 (100593982): zinc finger protein GLI2 [K16798]
AMOT (100599109): angiomotin isoform X2 [K16819]
WWTR1 (100592028): WW domain-containing transcription regulator protein 1 [K16820]
FRMD1 (100592876): FERM domain-containing protein 1 [K16821]
FRMD6 (100607824): FERM domain-containing protein 6 [K16822]
TP53BP2 (100589440): apoptosis-stimulating of p53 protein 2 [K16823]
ID2 (100602551): DNA-binding protein inhibitor ID2 [K17693]
FGF1 (100603200): LOW QUALITY PROTEIN: fibroblast growth factor 1 [K18496]
PRKCZ (100585698): protein kinase C zeta type isoform X1 [K18952; EC 2.7.11.13]
SMAD7 (100592660): mothers against decapentaplegic homolog 7 [K19631]
GDF6 (100604568): growth differentiation factor 6 [K20012]
GDF7 (100607070): growth differentiation factor 7 [K20013]
DLG3 (100583755): disks large homolog 3 isoform X1 [K21098]
BMP2 (100586297): bone morphogenetic protein 2 [K21283]
SMAD3 (100583279): mothers against decapentaplegic homolog 3 isoform X1 [K23605]
DLG5 (100582992): discs large protein 5 [K24050]
